Organism: Chionoecetes opilio. Proteins placed by automatic annotation (unreviewed entries).

Other members. Genes: PMVK (GWK47_012706, A0A8J4XX29)

Pathway: isopentenyl diphosphate biosynthesis via mevalonate pathway (isoprenoid biosynthesis) in Chionoecetes opilio.
